Leukotriene B4 biosynthesis in Phaethon lepturus

Class: Lipid metabolism. Proteins placed by automatic annotation (unreviewed entries).

Member: leukotriene-A4 hydrolase (EC 3.3.2.6). Genes: N335_03156 (A0A091TAV5)
  leukotriene A4 + H2O = leukotriene B4 [RHEA:22324]
